Path2Models BMID000000141431: Sphingolipid metabolism
Organism: Selaginella moellendorffii
19 reactions and 27 genes.
The model assigns no subsystems; reactions are grouped by the KEGG pathway of their KEGG reaction, so a group may be only a fragment of its pathway. Arrows are two-way because the pipeline did not curate directions.

1. Phytoceramide amidohydrolase, EC 3.5.1.23
   H2O + N-acyl-4-hydroxysphinganine <-> fatty acid anion + 4-hydroxysphinganine  (intracellular)
   Genes: LOC9638091 [SELMODRAFT_130277] or LOC9660461 [SELMODRAFT_167350] or LOC9663511 [SELMODRAFT_236789]
   KEGG R06528

2. N-acylsphingosine amidohydrolase, EC 3.5.1.23
   H2O + N-acyl-sphinganine <-> sphinganine + fatty acid anion  (intracellular)
   Genes: LOC9656316 [SELMODRAFT_153928] or LOC9638411 [SELMODRAFT_443337] or LOC9638091 [SELMODRAFT_130277] or LOC9660461 [SELMODRAFT_167350] or LOC9663511 [SELMODRAFT_236789]
   KEGG R06518

3. N-Acylsphingosine amidohydrolase, EC 3.5.1.23
   N-acylsphingosine + H2O <-> sphingosine(1+) + fatty acid anion  (intracellular)
   Genes: LOC9638091 [SELMODRAFT_130277] or LOC9660461 [SELMODRAFT_167350] or LOC9663511 [SELMODRAFT_236789]
   KEGG R01493, R01494

4. acyl-CoA:sphingosine N-acyltransferase, EC 2.3.1.24
   H(+) + N-acylsphingosine + CoA <-> sphingosine(1+) + acyl-CoA  (intracellular)
   Genes: LOC9651496 [SELMODRAFT_170071] or LOC9661716 [SELMODRAFT_234046] or LOC9661819 [SELMODRAFT_78320]
   KEGG R01496

5. acyl-CoA:sphingosine N-acyltransferase, EC 2.3.1.24
   H(+) + CoA + N-acyl-sphinganine <-> sphinganine + acyl-CoA  (intracellular)
   Genes: LOC9651496 [SELMODRAFT_170071] or LOC9661716 [SELMODRAFT_234046] or LOC9661819 [SELMODRAFT_78320]
   KEGG R06517

6. acyl-CoA: phytosphingosine N-acyltransferase, EC 2.3.1.24
   CoA + N-acyl-4-hydroxysphinganine <-> acyl-CoA + 4-hydroxysphinganine  (intracellular)
   Genes: LOC9638091 [SELMODRAFT_130277] or LOC9660461 [SELMODRAFT_167350] or LOC9663511 [SELMODRAFT_236789]
   KEGG R06527

7. Sphinganine, NADPH: oxygen oxidoreductase (4-hydroxylating), EC 1.14.-.-, 1.14.13.169
   H2O + NADP(+) + 4-hydroxysphinganine <-> H(+) + sphinganine + dioxygen + NADPH  (intracellular)
   Genes: LOC9662975 [SELMODRAFT_74254] or LOC9632334 [SELMODRAFT_87013]
   KEGG R06525

8. R06519, EC 1.14.-.-
   AH2 + dioxygen + N-acyl-sphinganine <-> N-acylsphingosine + 2 H2O + an oxidized electron acceptor  (intracellular)
   Genes: LOC9657255 [SELMODRAFT_77748] or LOC9641846 [SELMODRAFT_94775]
   KEGG R06519

9. ATP:ceramide 1-phosphotransferase, EC 2.7.1.138
   H(+) + ADP + ceramide phosphate <-> N-acylsphingosine + ATP  (intracellular)
   Genes: LOC9653458 [SELMODRAFT_443859]
   KEGG R01495

10. Dihydroceramide, NADPH: oxygen oxidoreductase (4-hydroxylating)
   H2O + NADP(+) + N-acyl-4-hydroxysphinganine <-> H(+) + dioxygen + NADPH + N-acyl-sphinganine  (intracellular)
   Genes: LOC9662975 [SELMODRAFT_74254] or LOC9632334 [SELMODRAFT_87013]
   KEGG R06526

11. Sphinganine:NADP+ 3-oxidoreductase, EC 1.1.1.102
   H(+) + 3-dehydro-D-sphinganine + NADPH <-> sphinganine + NADP(+)  (intracellular)
   Genes: LOC9647144 [SELMODRAFT_79314]
   KEGG R02978

12. ATP:sphinganine 1-phosphotransferase, EC 2.7.1.91
   H(+) + (2S,3R)-2-azaniumyl-3-hydroxyoctadecyl phosphate + ADP <-> ATP + sphinganine  (intracellular)
   Genes: LOC9647739 [SELMODRAFT_153855]
   KEGG R02976

13. ATP:sphingosine 1-phosphotransferase, EC 2.7.1.91
   H(+) + sphingosine 1-phosphate + ADP <-> sphingosine(1+) + ATP  (intracellular)
   Genes: LOC9647739 [SELMODRAFT_153855]
   KEGG R01926

14. Palmitoyl-CoA:L-serine C-palmitoyltransferase (decarboxylating), EC 2.3.1.50
   H(+) + L-serine + palmitoyl-CoA <-> CoA + CO(2) + 3-dehydro-D-sphinganine  (intracellular)
   Genes: LOC9653227 [SELMODRAFT_108076] or LOC9660808 [SELMODRAFT_230105] or LOC9650738 [SELMODRAFT_269519]
   KEGG R01281

15. Digalactosylceramide galactohydrolase, EC 3.2.1.22
   H2O + lactosyl-N-acylsphingosine <-> D-galactosyl-N-acylsphingosine + D-galactopyranose  (intracellular)
   Genes: LOC9658157 [SELMODRAFT_108242] or LOC9647896 [SELMODRAFT_112569] or SELMODRAFT_163627 or SELMODRAFT_180602 or LOC9658745 [SELMODRAFT_446636] or LOC9661586 [SELMODRAFT_78329] or LOC9659067 [SELMODRAFT_83268]
   KEGG R04019, R06094

16. R06099, EC 3.2.1.23
   H2O + lactosyl-N-acylsphingosine <-> beta-D-glucosyl-(1<->1)-ceramide + D-galactopyranose  (intracellular)
   Genes: LOC9640161 [SELMODRAFT_61474]
   KEGG R03355, R06099

17. UDP-galactose:beta-D-glucosyl-(1<->1)-ceramide beta-1,4-galactosyltransferase, EC 2.4.1.274, 2.4.1.275
   H(+) + UDP + lactosyl-N-acylsphingosine <-> beta-D-glucosyl-(1<->1)-ceramide + UDP-alpha-D-galactose  (intracellular)
   Genes: LOC9640161 [SELMODRAFT_61474]
   KEGG R03354, R06276

18. Sphinganine-1-phosphate pamlmitaldehyde-lyase, EC 4.1.2.27
   (2S,3R)-2-azaniumyl-3-hydroxyoctadecyl phosphate <-> phosphoethanolamine + hexadecanal  (intracellular)
   Genes: LOC9633191 [SELMODRAFT_411607]
   KEGG R02464

19. sphingosine-1-phosphate palmitaldehyde-lyase (phosphoethanolamine-forming), EC 4.1.2.-, 4.1.2.27
   trans-hexadec-2-enal + phosphoethanolamine <-> sphingosine 1-phosphate  (intracellular)
   Genes: LOC9633191 [SELMODRAFT_411607]
   KEGG R06516